Carbohydrate metabolism > nucleotide sugar biosynthesis > UDP-N-acetylglucosamine synthesis
Chondrus crispus, MapMan bin assignment (Mercator4 X4, Ensembl Plants 39)

Identifier: 3.8.9
Parent bin: Carbohydrate metabolism > nucleotide sugar biosynthesis
Child terms with annotated genes: Carbohydrate metabolism > nucleotide sugar biosynthesis > UDP-N-acetylglucosamine synthesis > de novo biosynthesis (3)

Carbohydrate metabolism > nucleotide sugar biosynthesis > UDP-N-acetylglucosamine synthesis > de novo biosynthesis (3):
CHC_T00000154001, CHC_T00001867001, CHC_T00003842001
